Receptor: CD320
Organism: Pan troglodytes

Ligands in cell-cell communication lists:
- TCN2: listed by ConnectomeDB2025; inferred from the human pair; PMID 27411955